UDP-alpha-D-xylose biosynthesis in Strix occidentalis caurina

Class: Nucleotide-sugar biosynthesis. Proteins placed by automatic annotation (unreviewed entries).

Sub-pathway: UDP-alpha-D-xylose from UDP-alpha-D-glucuronate
Step 1 of 1: UDP-glucuronate decarboxylase (EC 4.1.1.35). Genes: ENSSOCG00000001677.1 (A0A8D0EL93)
  UDP-alpha-D-glucuronate + H(+) = UDP-alpha-D-xylose + CO2 [RHEA:23916]
